L-leucine biosynthesis in Caldovatus sediminis

Class: Amino-acid biosynthesis. Proteins placed by automatic annotation (unreviewed entries).

Sub-pathway: L-leucine from 3-methyl-2-oxobutanoate
Step 1 of 4: 2-isopropylmalate synthase (EC 2.3.3.13). Genes: leuA (GCM10010964_32590, A0A8J2ZDS0)
  3-methyl-2-oxobutanoate + acetyl-CoA + H2O = (2S)-2-isopropylmalate + CoA + H(+) [RHEA:21524]
Step 2 of 4: 3-isopropylmalate dehydratase (EC 4.2.1.33). Genes: leuD (GCM10010964_31090, A0A8J2ZDF7), leuC1 (GCM10010964_34470, A0A8J2ZE57), leuD (GCM10010964_34480, A0A8J2ZE97), leuC (GCM10010964_37860, A0A8J3ECI9), leuC (GCM10010964_31100, A0A8J3EDB8), leuD (GCM10010964_37870, A0A8J3EEW6)
  (2R,3S)-3-isopropylmalate = (2S)-2-isopropylmalate [RHEA:32287]
Step 3 of 4: 3-isopropylmalate dehydrogenase (EC 1.1.1.85). Genes: leuB (GCM10010964_31080, A0A8J2ZDM0)
  (2R,3S)-3-isopropylmalate + NAD(+) = 4-methyl-2-oxopentanoate + CO2 + NADH [RHEA:32271]
Step 4 of 4: branched-chain-amino-acid transaminase (EC 2.6.1.42). Genes: ilvE (GCM10010964_24150, A0A8J2ZBR4)
  L-isoleucine + 2-oxoglutarate = (S)-3-methyl-2-oxopentanoate + L-glutamate [RHEA:24801]
  L-leucine + 2-oxoglutarate = 4-methyl-2-oxopentanoate + L-glutamate [RHEA:18321]
  L-valine + 2-oxoglutarate = 3-methyl-2-oxobutanoate + L-glutamate [RHEA:24813]
